L-methionine biosynthesis via de novo pathway in Rhizopus stolonifer

Class: Amino-acid biosynthesis. Proteins placed by automatic annotation (unreviewed entries).

Other members. Genes: MET6_1 (CU098_003261, A0A367KP67)
